Protein biosynthesis > ribosome biogenesis > large ribosomal subunit (LSU) > LSU processome
Solanum tuberosum, MapMan bin assignment (PLAZA 5.0)

Identifier: 17.1.2.2
Parent bin: Protein biosynthesis > ribosome biogenesis > large ribosomal subunit (LSU)
Child terms with annotated genes: Protein biosynthesis > ribosome biogenesis > large ribosomal subunit (LSU) > LSU processome > pre-60S ribosomal subunit nuclear assembly (22); Protein biosynthesis > ribosome biogenesis > large ribosomal subunit (LSU) > LSU processome > pre-60S ribosomal subunit nuclear export (8); Protein biosynthesis > ribosome biogenesis > large ribosomal subunit (LSU) > LSU processome > 60S ribosomal subunit cytoplasmic maturation (11)

Protein biosynthesis > ribosome biogenesis > large ribosomal subunit (LSU) > LSU processome > pre-60S ribosomal subunit nuclear assembly (22):
LOC102580335, LOC102590324, LOC102580308, LOC102602023, LOC102593978, LOC102584608, LOC102602284, LOC102588856, LOC102585048, PGSC0003DMG400000409, LOC102594937, LOC102584284, LOC102605382, LOC102597675, LOC102605631, LOC102596556, LOC102593161, LOC102594986, LOC102587196, LOC102594773, PGSC0003DMG400032192, LOC102593560

Protein biosynthesis > ribosome biogenesis > large ribosomal subunit (LSU) > LSU processome > pre-60S ribosomal subunit nuclear export (8):
LOC102577813, LOC102587719, LOC102599776, LOC102599893, LOC102605103, PGSC0003DMG400009145, PGSC0003DMG400013259, PGSC0003DMG400023745

Protein biosynthesis > ribosome biogenesis > large ribosomal subunit (LSU) > LSU processome > 60S ribosomal subunit cytoplasmic maturation (11):
EIF6, LOC102580246, LOC102580337, LOC102582040, LOC102583232, LOC102585928, LOC102600952, LOC102601012, LOC102603613, LOC102604340, PGSC0003DMG400029099
